Alpha-ribazole biosynthesis in Nonomuraea rhodomycinica

Class: Nucleoside biosynthesis. Proteins placed by automatic annotation (unreviewed entries).

Sub-pathway: alpha-ribazole from 5,6-dimethylbenzimidazole
Step 1 of 2: nicotinate-nucleotide--dimethylbenzimidazole phosphoribosyltransferase (EC 2.4.2.21). Genes: cobT (HT134_21105, A0A7Y6MDG9)
  5,6-dimethylbenzimidazole + nicotinate beta-D-ribonucleotide = alpha-ribazole 5'-phosphate + nicotinate + H(+) [RHEA:11196]
